Organism: Homo sapiens

Components:
1. POR (NADPH--cytochrome P450 reductase, UniProt P16435)
2. RDH10 (Retinol dehydrogenase 10, UniProt Q8IZV5)
3. LRRC59 (Leucine-rich repeat-containing protein 59, UniProt Q96AG4)
4. SRPRB (Signal recognition particle receptor subunit beta, UniProt Q9Y5M8)

hu.MAP: huMAP3_01437.1
Evidence: machine learning method evidence used in automatic assertion (ECO:0008004)

Complex: Predicted complex LRRC59-POR-RDH10-SRPRB
Complex Portal accession: CPX-14840